Pyridoxine 5'-phosphate biosynthesis in Jiangella anatolica

Class: Cofactor biosynthesis. Proteins placed by automatic annotation (unreviewed entries).

Sub-pathway: pyridoxine 5'-phosphate from D-erythrose 4-phosphate
Step 3 of 5: phosphoserine transaminase (EC 2.6.1.52). Genes: serC (C1I92_32180, A0A2W2BG55)
  4-(phosphooxy)-L-threonine + 2-oxoglutarate = (R)-3-hydroxy-2-oxo-4-phosphooxybutanoate + L-glutamate [RHEA:16573]
  O-phospho-L-serine + 2-oxoglutarate = 3-phosphooxypyruvate + L-glutamate [RHEA:14329]
